Dimethylallyl diphosphate biosynthesis in Planococcus glaciei

Class: Isoprenoid biosynthesis. Proteins placed by automatic annotation (unreviewed entries).

Sub-pathway: dimethylallyl diphosphate from (2E)-4-hydroxy-3-methylbutenyl diphosphate
Step 1 of 1: 4-hydroxy-3-methylbut-2-enyl diphosphate reductase (EC 1.17.7.4). Genes: ispH (HF394_15255, A0A7H8QEA4)
  isopentenyl diphosphate + 2 oxidized [2Fe-2S]-[ferredoxin] + H2O = (2E)-4-hydroxy-3-methylbut-2-enyl diphosphate + 2 reduced [2Fe-2S]-[ferredoxin] + 2 H(+) [RHEA:24488]
  dimethylallyl diphosphate + 2 oxidized [2Fe-2S]-[ferredoxin] + H2O = (2E)-4-hydroxy-3-methylbut-2-enyl diphosphate + 2 reduced [2Fe-2S]-[ferredoxin] + 2 H(+) [RHEA:24825]
